Pathway: Streptomycin biosynthesis - Neisseria subflava
KEGG pathway nsf00521
Organism: Neisseria subflava (Prokaryotes > Bacteria > Betaproteobacteria > Neisseria)
Genes are placed on KEGG's reference pathway by orthology. The organism may not use every step.
Class: Metabolism > Biosynthesis of other secondary metabolites

Streptomycin is an aminocyclitol-aminoglycoside antibiotic produced by Streptomyces griseus. Streptomycin consists of aminocyclitol (streptidine), 6-deoxyhexose (streptose), and N-methyl-L-glucosamine moieties, which are formed by independent biosynthetic pathways. All of the moieties are derived from D-glucose. The streptidine moiety is synthesized via myo-inositol, which is then oxidized at C-1 and transaminated to give scyllo-inosamine. After phosphorylation, the compound is transamidinated by arginine. The same procedure is repeated at the C-3 position. The streptose moiety is made from D-glucose via a dTDP-glucose pathway. The exact biosynthetic route for the N-methyl-L-glucosamine moiety is unknown, though the biosynthetic gene cluster have been proposed.

dTDP-L-Rha biosynthesis, Glc-1P => dTDP-L-Rha (module M00793, complete in this genome):
1) D-Glucose 1-phosphate => dTDP-glucose. dTTP + D-Glucose 1-phosphate <=> Diphosphate + dTDP-glucose (R02328, EC 2.7.7.24). Catalysed by glucose-1-phosphate thymidylyltransferase: rfbA (FAH66_08235).
2) dTDP-glucose => dTDP-4-oxo-6-deoxy-D-glucose. dTDP-glucose <=> dTDP-4-oxo-6-deoxy-D-glucose + H2O (R06513, EC 4.2.1.46). Catalysed by dTDP-glucose 4,6-dehydratase: rfbB (FAH66_08230).
3) dTDP-4-oxo-6-deoxy-D-glucose <=> dTDP-4-dehydro-beta-L-rhamnose (R06514, EC 5.1.3.13). Catalysed by dTDP-4-dehydrorhamnose 3,5-epimerase: rfbC (FAH66_08240).
4) dTDP-4-dehydro-beta-L-rhamnose => dTDP-L-rhamnose. dTDP-L-rhamnose + NADP+ <=> dTDP-4-dehydro-beta-L-rhamnose + NADPH + H+ (R02777, EC 1.1.1.133). Catalysed by dTDP-4-dehydrorhamnose reductase: rfbD (FAH66_04735).

Further reactions:
* D-Glucose 1-phosphate <=> D-Glucose 6-phosphate (R08639, EC 5.4.2.2). Catalysed by phosphomannomutase / phosphoglucomutase: FAH66_05075.
* 1D-myo-Inositol 3-phosphate => myo-Inositol. 1D-myo-Inositol 3-phosphate + H2O <=> myo-Inositol + Orthophosphate (R01187, EC 3.1.3.25). Catalysed by myo-inositol-1(or 4)-monophosphatase: FAH66_02350, FAH66_07575.
* D-Glucose => D-Glucose 6-phosphate. ATP + D-Glucose <=> ADP + D-Glucose 6-phosphate (R00299, EC 2.7.1.2). Catalysed by glucokinase: FAH66_01555.

Modules complete in this genome:
* dTDP-L-Rha biosynthesis, Glc-1P => dTDP-L-Rha (M00793)
